EMBL GEMs Actinopolyspora righensis DSM 45501: Glycine and Serine Metabolism
Organism: Actinopolyspora righensis DSM 45501
10 reactions and 15 genes.
The model file names no subsystems; reactions are grouped by the subsystem or pathway that their identifiers have in BiGG, VMH, KEGG or MetaCyc, so a group may be only a fragment of its pathway.

1. D-serine dehydrogenase
   NADP+ + D-Serine ⇌ 2-Aminomalonate semialdehyde + H+ + NADPH  (cytosol)
   Genes: WP_092928811.1

2. L-serine dehydrogenase, EC 1.1.1.276
   NADP+ + L-Serine ⇌ 2-Aminomalonate semialdehyde + H+ + NADPH  (cytosol)
   Genes: WP_092928811.1 or WP_092976859.1

3. Glycerate kinase, EC 2.7.1.31
   ATP + (R)-Glycerate → D-Glycerate 2-phosphate + ADP + H+  (cytosol)
   Genes: WP_092972905.1 or WP_092979460.1

4. Phosphoglycerate dehydrogenase, EC 1.1.1.95
   3-Phospho-D-glycerate + NAD+ → 3-Phosphohydroxypyruvate + H+ + NADH  (cytosol)
   Genes: WP_092928954.1 or WP_092977987.1 or WP_092979039.1

5. Phosphoserine transaminase, EC 2.6.1.52
   3-Phosphohydroxypyruvate + L-Glutamate → 2-Oxoglutarate + O-Phospho-L-serine  (cytosol)
   Genes: WP_092974236.1

6. Phosphoserine phosphatase (L-serine), EC 3.1.3.3
   H2O + O-Phospho-L-serine → Phosphate + L-Serine  (cytosol)
   Genes: WP_092977207.1 or WP_092978781.1

7. Glycine hydroxymethyltransferase, reversible, EC 2.1.2.1
   L-Serine + 5,6,7,8-Tetrahydrofolate ⇌ Glycine + H2O + 5,10-Methylenetetrahydrofolate  (cytosol)
   Genes: WP_092977818.1

8. Glycine C-acetyltransferase, EC 2.3.1.37
   Acetyl-CoA + Glycine ⇌ L-2-Amino-3-oxobutanoate + CoA  (cytosol)
   Genes: WP_092976181.1

9. L-serine deaminase, EC 4.3.1.19
   L-Serine → Ammonium + Pyruvate  (cytosol)
   Genes: WP_092974989.1 or WP_092976067.1

10. L-threonine dehydrogenase, EC 1.1.1.103
   NAD+ + L-Threonine → L-2-Amino-3-oxobutanoate + H+ + NADH  (cytosol)
   Genes: WP_092976178.1

Genes: WP_092928811.1, WP_092977818.1, WP_092976181.1, WP_092972905.1, WP_092979460.1, WP_092976859.1, WP_092928954.1, WP_092977987.1, WP_092979039.1, WP_092974236.1, WP_092977207.1, WP_092978781.1, WP_092974989.1, WP_092976067.1, WP_092976178.1